(R)-mevalonate biosynthesis in Monodelphis domestica

Class: Metabolic intermediate biosynthesis. Proteins placed by automatic annotation (unreviewed entries).

Sub-pathway: (R)-mevalonate from acetyl-CoA
Step 2 of 3: hydroxymethylglutaryl-CoA synthase (EC 2.3.3.10). Genes: A6N2U5, ENSMODG00000020279.3 (F7C0S7), ENSMODG00000028020.2 (K7E2K1)
  acetoacetyl-CoA + acetyl-CoA + H2O = (3S)-3-hydroxy-3-methylglutaryl-CoA + CoA + H(+) [RHEA:10188]
Step 3 of 3: hydroxymethylglutaryl-CoA reductase (NADPH) (EC 1.1.1.34). Genes: ENSMODG00000002057.3 (F6V051)
  (R)-mevalonate + 2 NADP(+) + CoA = (3S)-3-hydroxy-3-methylglutaryl-CoA + 2 NADPH + 2 H(+) [RHEA:15989]
